TRNA-queuosine biosynthesis in Desulfitobacterium metallireducens DSM 15288

Class: tRNA modification. Proteins placed by automatic annotation (unreviewed entries).

Member: preQ1 synthase (EC 1.7.1.13). Genes: queF (DESME_07780, W0E885)
  7-aminomethyl-7-carbaguanine + 2 NADP(+) = 7-cyano-7-carbaguanine + 2 NADPH + 3 H(+) [RHEA:13409]
Member: tRNA-guanosine(34) preQ1 transglycosylase (EC 2.4.2.29). Genes: tgt (DESME_10875, W0ED68)
  7-aminomethyl-7-carbaguanine + guanosine(34) in tRNA = 7-aminomethyl-7-carbaguanosine(34) in tRNA + guanine [RHEA:24104]
Member: S-adenosylmethionine:tRNA ribosyltransferase-isomerase (EC 2.4.99.17). Genes: queA (DESME_10880, W0EE44)
  7-aminomethyl-7-carbaguanosine(34) in tRNA + S-adenosyl-L-methionine = epoxyqueuosine(34) in tRNA + adenine + L-methionine + 2 H(+) [RHEA:32155]
